EMBL GEMs Actinomyces vaccimaxillae DSM 15804: Cell Envelope Biosynthesis
Organism: Actinomyces vaccimaxillae DSM 15804
77 reactions and 35 genes.
The model file names no subsystems; reactions are grouped by the subsystem or pathway that their identifiers have in BiGG, VMH, KEGG or MetaCyc, so a group may be only a fragment of its pathway.

reaction | equation | compartment | EC | gene rule | PMID
D-alanine-D-alanine ligase (reversible) | 2 D-Alanine + ATP <=> ADP + D-Alanyl-D-alanine + H+ + Phosphate | cytosol | 6.3.2.4 | WP_022868231.1 or WP_022868840.1 | -
UDP-N-acetylmuramoyl-L-alanyl-D-glutamyl-meso-2,6-diaminopimeloyl-D-alanyl-D-alanine synthetase | D-Alanyl-D-alanine + ATP + UDP-N-acetylmuramoyl-L-alanyl-D-gamma-glutamyl-meso-2,6-diaminopimelate => ADP + H+ + Phosphate + UDP-N-acetylmuramoyl-L-alanyl-D-glutamyl-meso-2,6-diaminopimeloyl-D-alanyl-D-alanine | cytosol | 6.3.2.10 | WP_022868040.1 | -
Phospho-N-acetylmuramoyl-pentapeptide-transferase (meso-2,6-diaminopimelate) | Undecaprenyl phosphate + UDP-N-acetylmuramoyl-L-alanyl-D-glutamyl-meso-2,6-diaminopimeloyl-D-alanyl-D-alanine => Undecaprenyl-diphospho-N-acetylmuramoyl-L-alanyl-D-glutamyl-meso-2,6-diaminopimeloyl-D-alanyl-D-alanine + UMP | cytosol | 2.7.8.13 | WP_022868039.1 | -
UDP-N-acetylglucosamine-N-acetylmuramyl-(pentapeptide)pyrophosphoryl-undecaprenol N-acetylglucosamine transferase | UDP-N-acetyl-D-glucosamine + Undecaprenyl-diphospho-N-acetylmuramoyl-L-alanyl-D-glutamyl-meso-2,6-diaminopimeloyl-D-alanyl-D-alanine => H+ + Undecaprenyl-diphospho-N-acetylmuramoyl-(N-acetylglucosamine)-L-ala-D-glu-meso-2,6-diaminopimeloyl-D-ala-D-ala + UDP | cytosol | 2.4.1.227 | WP_022868036.1 | -
PBP substrate translocator | Undecaprenyl-diphospho-N-acetylmuramoyl-(N-acetylglucosamine)-L-ala-D-glu-meso-2,6-diaminopimeloyl-D-ala-D-ala [cytosol] <=> Undecaprenyl-diphospho-N-acetylmuramoyl-(N-acetylglucosamine)-L-ala-D-glu-meso-2,6-diaminopimeloyl-D-ala-D-ala [extracellular space] | several | - | WP_022867808.1 | -
Murein polymerizing transglycosylase 2 (three linked units) | Two linked disacharide pentapeptide murein units (uncrosslinked, middle of chain) + Undecaprenyl-diphospho-N-acetylmuramoyl-(N-acetylglucosamine)-L-ala-D-glu-meso-2,6-diaminopimeloyl-D-ala-D-ala => H+ + Three linked disacharide pentapeptide murein units (uncrosslinked, middle of chain) + Undecaprenyl diphosphate | extracellular space | - | WP_022867230.1 | -
Murein crosslinking transpeptidase 1A:(A2pm->D-ala) (periplasm) | Three linked disacharide pentapeptide murein units (uncrosslinked, middle of chain) => 2 D-Alanine + Three disacharide linked murein units (pentapeptide crosslinked tetrapeptide (A2pm->D-ala) tetrapeptide corsslinked tetrapeptide (A2pm->D-ala)) (middle of chain) | extracellular space | - | WP_022867230.1 | -
Murein polymerizing transglycosylase | 2 Undecaprenyl-diphospho-N-acetylmuramoyl-(N-acetylglucosamine)-L-ala-D-glu-meso-2,6-diaminopimeloyl-D-ala-D-ala => 2 H+ + Two linked disacharide pentapeptide murein units (uncrosslinked, middle of chain) + 2 Undecaprenyl diphosphate | extracellular space | - | WP_022867230.1 | -
Murein crosslinking transpeptidase 1A:(A2pm->D-ala) (periplasm) | Two linked disacharide pentapeptide murein units (uncrosslinked, middle of chain) => D-Alanine + Two disacharide linked murein units, pentapeptide crosslinked tetrapeptide (A2pm->D-ala) (middle of chain) | extracellular space | - | WP_022867230.1 | -
Murein crosslinking transpeptidase 1B:(A2pm->A2pm) (periplasm) | Two linked disacharide pentapeptide murein units (uncrosslinked, middle of chain) => D-Alanyl-D-alanine + Two disacharide linked murein units, pentapeptide corsslinked tripeptide (A2pm->A2pm) (middle of chain) | extracellular space | - | WP_022867230.1 | -
Ethanolamine ammonia-lyase | Ethanolamine => Acetaldehyde + Ammonium | cytosol | 4.3.1.7 | - | -
Fatty-acid-CoA ligase (decanoate transport via vectoral Co-A coupling) | ATP [cytosol] + CoA [cytosol] + Decanoate (n-C10:0) [periplasm] + H+ [periplasm] => AMP [cytosol] + Decanoyl-CoA (n-C10:0CoA) [cytosol] + H+ [cytosol] + Diphosphate [cytosol] | several | - | WP_022868052.1 or WP_022868211.1 or WP_022868437.1 | -
Fatty-acid-CoA thioesterase (decanoate) | Decanoyl-CoA (n-C10:0CoA) + H2O => CoA + Decanoate (n-C10:0) + H+ | cytosol | 3.1.2.2 | WP_022868360.1 | -
Acyl-[acyl-carrier-protein] synthetase  (n-C10:0) | Acyl carrier protein + ATP + Decanoate (n-C10:0) => AMP + Decanoyl-ACP (n-C10:0ACP) + Diphosphate | cytosol | 6.2.1.20 | WP_022868254.1 | -
3-oxoacyl-[acyl-carrier-protein] synthase (n-C12:0) | Decanoyl-ACP (n-C10:0ACP) + H+ + Malonyl-[acyl-carrier protein] => 3-Oxododecanoyl-[acyl-carrier protein] + Acyl carrier protein + CO2 | cytosol | 2.3.1.86 | - | -
3-oxoacyl-[acyl-carrier-protein] reductase (n-C12:0) | 3-Oxododecanoyl-[acyl-carrier protein] + H+ + NADPH <=> (R)-3-Hydroxydodecanoyl-[acyl-carrier protein] + NADP+ | cytosol | 2.3.1.86 | WP_022868208.1 or WP_022869001.1 | -
Acyl-[acyl-carrier-protein] synthetase (n-C14:0) | Acyl carrier protein + ATP + Tetradecanoate (n-C14:0) => AMP + Myristoyl-ACP (n-C14:0ACP) + Diphosphate | cytosol | 6.2.1.20 | WP_022868254.1 | -
Acyl-[acyl-carrier-protein] synthetase  (n-C14:1) | Acyl carrier protein + ATP + Tetradecenoate (n-C14:1) => AMP + Diphosphate + Cis-tetradec-7-enoyl-[acyl-carrier protein] (n-C14:1) | cytosol | 6.2.1.20 | WP_022868254.1 | -
Fatty-acyl-ACP hydrolase | H2O + Cis-tetradec-7-enoyl-[acyl-carrier protein] (n-C14:1) => Acyl carrier protein + H+ + Tetradecenoate (n-C14:1) | cytosol | 3.1.2.14 | - | -
Acyl-[acyl-carrier-protein] synthetase  (n-C16:0) | Acyl carrier protein + ATP + Hexadecanoate (n-C16:0) => AMP + Palmitoyl-ACP (n-C16:0ACP) + Diphosphate | cytosol | 6.2.1.20 | WP_022868254.1 | -
Acyl-[acyl-carrier-protein] synthetase  (n-C16:1) | Acyl carrier protein + ATP + Hexadecenoate (n-C16:1) => AMP + Cis-hexadec-9-enoyl-[acyl-carrier protein] (n-C16:1) + Diphosphate | cytosol | - | WP_022868254.1 | -
Acyl-[acyl-carrier-protein] synthetase  (n-C18:1) | Acyl carrier protein + ATP + Octadecenoate (n-C18:1) => AMP + Cis-octadec-11-enoyl-[acyl-carrier protein] (n-C18:1) + Diphosphate | cytosol | - | WP_022868254.1 | -
Acyl-[acyl-carrier-protein] synthetase  (n-C18:0) | Acyl carrier protein + ATP + Octadecanoate (n-C18:0) => AMP + Octadecanoyl-ACP (n-C18:0ACP) + Diphosphate | cytosol | 6.2.1.20 | WP_022868254.1 | -
Acyl-[acyl-carrier-protein] synthetase  (n-C12:0) | Acyl carrier protein + ATP + Dodecanoate (n-C12:0) => AMP + Dodecanoyl-ACP (n-C12:0ACP) + Diphosphate | cytosol | 6.2.1. | WP_022868254.1 | -
3-oxoacyl-[acyl-carrier-protein] synthase (n-C14:0) | Dodecanoyl-ACP (n-C12:0ACP) + H+ + Malonyl-[acyl-carrier protein] => 3-Oxotetradecanoyl-[acyl-carrier protein] + Acyl carrier protein + CO2 | cytosol | 2.3.1.86 | - | -
3-oxoacyl-[acyl-carrier-protein] reductase (n-C14:0) | 3-Oxotetradecanoyl-[acyl-carrier protein] + H+ + NADPH <=> (R)-3-Hydroxytetradecanoyl-[acyl-carrier protein] + NADP+ | cytosol | 2.3.1.86 | WP_022868208.1 or WP_022869001.1 | -
Acyl-[acyl-carrier-protein] synthetase  (n-C8:0) | Acyl carrier protein + ATP + Octanoate (n-C8:0) => AMP + Octanoyl-ACP (n-C8:0ACP) + Diphosphate | cytosol | 6.2.1. | WP_022868254.1 | -
Fatty-acyl-ACP hydrolase | H2O + Octanoyl-ACP (n-C8:0ACP) => Acyl carrier protein + H+ + Octanoate (n-C8:0) | cytosol | 3.1.2.21 | - | -
Fatty-acid-CoA ligase (dodecanoate transport via vectoral Co-A coupling) | ATP [cytosol] + CoA [cytosol] + Dodecanoate (n-C12:0) [periplasm] + H+ [periplasm] => AMP [cytosol] + Dodecanoyl-CoA (n-C12:0CoA) [cytosol] + H+ [cytosol] + Diphosphate [cytosol] | several | - | WP_022868052.1 or WP_022868211.1 or WP_022868437.1 | -
Fatty-acid-CoA thioesterase (dodecanoate) | Dodecanoyl-CoA (n-C12:0CoA) + H2O => CoA + Dodecanoate (n-C12:0) + H+ | cytosol | 3.1.2.2 | WP_022868360.1 | -
Fatty-acid-CoA ligase (tetradecanoate transport via vectoral Co-A coupling) | ATP [cytosol] + CoA [cytosol] + H+ [periplasm] + Tetradecanoate (n-C14:0) [periplasm] => AMP [cytosol] + H+ [cytosol] + Diphosphate [cytosol] + Tetradecanoyl-CoA (n-C14:0CoA) [cytosol] | several | - | WP_022868052.1 or WP_022868211.1 or WP_022868437.1 | -
Fatty-acid-CoA thioesterase (tetradecanoate) | H2O + Tetradecanoyl-CoA (n-C14:0CoA) => CoA + H+ + Tetradecanoate (n-C14:0) | cytosol | 3.1.2.2 | WP_022868360.1 | -
Fatty-acid-CoA ligase (tetradecenoate transport via vectoral Co-A coupling) | ATP [cytosol] + CoA [cytosol] + H+ [periplasm] + Tetradecenoate (n-C14:1) [periplasm] => AMP [cytosol] + H+ [cytosol] + Diphosphate [cytosol] + Tetradecenoyl-CoA (n-C14:1CoA) [cytosol] | several | - | WP_022868052.1 or WP_022868211.1 or WP_022868437.1 | -
Fatty-acid-CoA thioesterase (tetradecenoate) | H2O + Tetradecenoyl-CoA (n-C14:1CoA) => CoA + H+ + Tetradecenoate (n-C14:1) | cytosol | - | WP_022868360.1 | -
Fatty-acid-CoA ligase (hexadecanoate transport via vectoral Co-A coupling) | ATP [cytosol] + CoA [cytosol] + H+ [periplasm] + Hexadecanoate (n-C16:0) [periplasm] => AMP [cytosol] + H+ [cytosol] + Palmitoyl-CoA (n-C16:0CoA) [cytosol] + Diphosphate [cytosol] | several | - | WP_022868052.1 or WP_022868211.1 or WP_022868437.1 | -
Fatty-acid-CoA thioesterase (hexadecanoate) | H2O + Palmitoyl-CoA (n-C16:0CoA) => CoA + H+ + Hexadecanoate (n-C16:0) | cytosol | 3.1.2.22 | WP_022868360.1 | -
Fatty-acid-CoA ligase (hexadecenoate transport via vectoral Co-A coupling) | ATP [cytosol] + CoA [cytosol] + H+ [periplasm] + Hexadecenoate (n-C16:1) [periplasm] => AMP [cytosol] + H+ [cytosol] + Hexadecenoyl-CoA (n-C16:1CoA) [cytosol] + Diphosphate [cytosol] | several | - | WP_022868052.1 or WP_022868211.1 or WP_022868437.1 | -
Fatty-acid-CoA thioesterase (hexadecenoate) | H2O + Hexadecenoyl-CoA (n-C16:1CoA) => CoA + H+ + Hexadecenoate (n-C16:1) | cytosol | - | WP_022868360.1 | -
Fatty-acid-CoA ligase (octadecanoate transport via vectoral Co-A coupling) | ATP [cytosol] + CoA [cytosol] + H+ [periplasm] + Octadecanoate (n-C18:0) [periplasm] => AMP [cytosol] + H+ [cytosol] + Diphosphate [cytosol] + Stearoyl-CoA (n-C18:0CoA) [cytosol] | several | - | WP_022868052.1 or WP_022868211.1 or WP_022868437.1 | -
Fatty-acid-CoA thioesterase (octadecanoate) | H2O + Stearoyl-CoA (n-C18:0CoA) => CoA + H+ + Octadecanoate (n-C18:0) | cytosol | 3.1.2.2 | WP_022868360.1 | -
Fatty-acid-CoA ligase (octadecenoate transport via vectoral Co-A coupling) | ATP [cytosol] + CoA [cytosol] + H+ [periplasm] + Octadecenoate (n-C18:1) [periplasm] => AMP [cytosol] + H+ [cytosol] + Octadecenoyl-CoA (n-C18:1CoA) [cytosol] + Diphosphate [cytosol] | several | - | WP_022868052.1 or WP_022868211.1 or WP_022868437.1 | -
Fatty-acid-CoA thioesterase (octadecenoate) | H2O + Octadecenoyl-CoA (n-C18:1CoA) => CoA + H+ + Octadecenoate (n-C18:1) | cytosol | - | WP_022868360.1 | -
Fatty-acid-CoA ligase (hexanoate transport via vectoral Co-A coupling) | ATP [cytosol] + CoA [cytosol] + H+ [periplasm] + Hexanoate (n-C6:0) [periplasm] => AMP [cytosol] + H+ [cytosol] + Hexanoyl-CoA (n-C6:0CoA) [cytosol] + Diphosphate [cytosol] | several | - | WP_022868052.1 or WP_022868211.1 or WP_022868437.1 | -
Fatty-acid-CoA thioesterase (hexanoate) | H2O + Hexanoyl-CoA (n-C6:0CoA) => CoA + H+ + Hexanoate (n-C6:0) | cytosol | - | WP_022868360.1 | -
Fatty-acid-CoA ligase (octanoate transport via vectoral Co-A coupling) | ATP [cytosol] + CoA [cytosol] + H+ [periplasm] + Octanoate (n-C8:0) [periplasm] => AMP [cytosol] + H+ [cytosol] + Octanoyl-CoA (n-C8:0CoA) [cytosol] + Diphosphate [cytosol] | several | - | WP_022868052.1 or WP_022868211.1 or WP_022868437.1 | -
Fatty-acid-CoA thioesterase (octanoate) | H2O + Octanoyl-CoA (n-C8:0CoA) => CoA + H+ + Octanoate (n-C8:0) | cytosol | - | WP_022868360.1 | -
Glucosamine-1-phosphate N-acetyltransferase | Acetyl-CoA + D-Glucosamine 1-phosphate => N-Acetyl-D-glucosamine 1-phosphate + CoA + H+ | cytosol | 2.3.1.157 | WP_022868700.1 or WP_026459326.1 | -
UDP-N-acetylglucosamine diphosphorylase | N-Acetyl-D-glucosamine 1-phosphate + H+ + UTP => Diphosphate + UDP-N-acetyl-D-glucosamine | cytosol | 2.7.7.23 | WP_022868700.1 or WP_026459326.1 | -
UDP-N-acetylglucosamine 1-carboxyvinyltransferase | Phosphoenolpyruvate + UDP-N-acetyl-D-glucosamine => Phosphate + UDP-N-acetyl-3-O-(1-carboxyvinyl)-D-glucosamine | cytosol | 2.5.1.7 | WP_022868226.1 | -
UDP-N-acetylenolpyruvoylglucosamine reductase | H+ + NADPH + UDP-N-acetyl-3-O-(1-carboxyvinyl)-D-glucosamine => NADP+ + UDP-N-acetylmuramate | cytosol | 1.3.1.98 | WP_083940823.1 | -
UDP-N-acetylmuramoyl-L-alanine synthetase | L-Alanine + ATP + UDP-N-acetylmuramate => ADP + H+ + Phosphate + UDP-N-acetylmuramoyl-L-alanine | cytosol | 6.3.2.8 | WP_022868035.1 | -
UDP-N-acetylmuramoyl-L-alanyl-D-glutamate synthetase | ATP + D-Glutamate + UDP-N-acetylmuramoyl-L-alanine => ADP + H+ + Phosphate + UDP-N-acetylmuramoyl-L-alanyl-D-glutamate | cytosol | 6.3.2.9 | WP_040434627.1 | -
UDP-N-acetylmuramoyl-L-alanyl-D-glutamyl-meso-2,6-diaminopimelate synthetase | Meso-2,6-Diaminoheptanedioate + ATP + UDP-N-acetylmuramoyl-L-alanyl-D-glutamate => ADP + H+ + Phosphate + UDP-N-acetylmuramoyl-L-alanyl-D-gamma-glutamyl-meso-2,6-diaminopimelate | cytosol | 6.3.2.13 | WP_022867810.1 or WP_040434505.1 | -
Alpha-D-glucose cytidylyltransferase | CTP + D-Glucose 1-phosphate + H+ <=> Diphosphate + CDP-glucose | cytosol | 2.7.7.33 | - | -
CDP glucose 4 6 dehydratase | CDP-glucose => H2O + CDP-4-dehydro-6-deoxy-D-glucose | cytosol | 4.2.1.45 | - | -
CDP 4 dehydro 6 deoxyglucose reductase | H+ + NADH + CDP-4-dehydro-6-deoxy-D-glucose => H2O + NAD+ + CDP-4-dehydro-3-6-dideoxy-D-glucose | cytosol | - | - | -
CDP abequose synthase | H+ + NADH + CDP-4-dehydro-3-6-dideoxy-D-glucose => NAD+ + CDP-abequose | cytosol | - | - | -
Abequosyl transferase | CDP-abequose + Undecaprenyl diphosphate galactose-rhamnose-mannose => CDP + H+ + Undecaprenyl diphosphate galactose-rhamnose-mannose-abequose | cytosol | - | - | -
O-antigen Acetyl-Transferase | Acetyl-CoA + Undecaprenyl diphosphate galactose-rhamnose-mannose-abequose => CoA + Undecaprenyl diphosphate galactose-rhamnose-mannose-abequose-acetyl | cytosol | - | - | -
Glucose-1-phosphate thymidylyltransferase | DTTP + D-Glucose 1-phosphate + H+ => DTDPglucose + Diphosphate | cytosol | 2.7.7.24 | WP_022867708.1 or WP_022868134.1 | -
DTDPglucose 4,6-dehydratase | DTDPglucose => DTDP-4-dehydro-6-deoxy-D-glucose + H2O | cytosol | 4.2.1.46 | WP_022868099.1 or WP_026459331.1 | -
DTDP-4-dehydrorhamnose 3,5-epimerase | DTDP-4-dehydro-6-deoxy-D-glucose => DTDP-4-dehydro-6-deoxy-L-mannose | cytosol | 5.1.3.13 | - | -
DTDP-4-dehydrorhamnose reductase | DTDP-4-dehydro-6-deoxy-L-mannose + H+ + NADPH => DTDP-L-rhamnose + NADP+ | cytosol | 1.1.1.133 | WP_022867707.1 | -
Rhamnosyl transferase | DTDP-L-rhamnose + Undecaprenyl diphosphate galactose => DTDP + H+ + Undecaprenyl diphosphate galactose-rhamnose | cytosol | - | - | -
Mannosyl transferase | GDP-D-mannose + Undecaprenyl diphosphate galactose-rhamnose => GDP + H+ + Undecaprenyl diphosphate galactose-rhamnose-mannose | cytosol | - | - | -
UTP-glucose-1-phosphate uridylyltransferase (irreversible) | D-Glucose 1-phosphate + H+ + UTP => Diphosphate + UDPglucose | cytosol | 2.7.7.9 | WP_026459283.1 | -
UDPglucose 6-dehydrogenase | H2O + 2 NAD+ + UDPglucose => 3 H+ + 2 NADH + UDP-D-glucuronate | cytosol | 1.1.1.22 | WP_022867695.1 | -
Glutamine-fructose-6-phosphate transaminase | D-Fructose 6-phosphate + L-Glutamine => D-Glucosamine 6-phosphate + L-Glutamate | cytosol | 2.6.1.16 | WP_022867535.1 | -
Phosphoglucosamine mutase | D-Glucosamine 1-phosphate <=> D-Glucosamine 6-phosphate | cytosol | 5.4.2.10 | - | -
Glutamate racemase | D-Glutamate <=> L-Glutamate | cytosol | 5.1.1.3 | WP_022868770.1 | -
Myo-inositol 1-phosphatase | H2O + 1D-myo-Inositol 1-phosphate => Myo-Inositol + Phosphate | cytosol | 3.1.3.25 | WP_022868403.1 or WP_083940810.1 | -
Phospholipase A (phosphatidylglycerol) | H2O + 0.02 Phosphatidylglycerol (Ecoli) => H+ + 0.36 Hexadecanoate (n-C16:0) + 0.07 Hexadecenoate (n-C16:1) + 0.5 Octadecenoate (n-C18:1) + 0.02 Tetradecanoate (n-C14:0) + 0.05 Tetradecenoate (n-C14:1) + 0.02 Acyl-glycerophosphoglycerol (E.coli) | cytosol | - | - | -
Lysophospholipase L (acyl-glycerophosphoglycerol) | H2O + 0.02 Acyl-glycerophosphoglycerol (E.coli) => Glycerophosphoglycerol + H+ + 0.36 Hexadecanoate (n-C16:0) + 0.07 Hexadecenoate (n-C16:1) + 0.5 Octadecenoate (n-C18:1) + 0.02 Tetradecanoate (n-C14:0) + 0.05 Tetradecenoate (n-C14:1) | cytosol | - | - | -
Undecaprenyl-diphosphatase | H2O + Undecaprenyl diphosphate => H+ + Phosphate + Undecaprenyl phosphate | cytosol | - | WP_022867754.1 | -
Undecaprenol-phosphate galactosephosphotransferase | 2 H+ + Undecaprenyl phosphate + UDPgalactose => UMP + Undecaprenyl diphosphate galactose | cytosol | - | - | -
GDP-mannose phyrophosphatase | GDP-D-mannose + H2O => GMP + 2 H+ + D-Mannose 1-phosphate | cytosol | 3.6.1.21 | - | -
Mannose-1-phosphate guanylyltransferase (GDP) | GDP + H+ + D-Mannose 1-phosphate => GDP-D-mannose + Phosphate | cytosol | 2.7.7.22 | WP_022868703.1 | -

Genes: WP_022868208.1, WP_022869001.1, WP_022868254.1, WP_022868231.1, WP_022868840.1, WP_022868360.1, WP_022868052.1, WP_022868211.1, WP_022868437.1, WP_022868700.1, WP_026459326.1, WP_022867708.1, WP_022868134.1, WP_026459283.1, WP_022867535.1, WP_022868770.1, WP_022868703.1, WP_022867230.1, WP_022868403.1, WP_083940810.1, WP_022868039.1, WP_022867707.1, WP_022868099.1, WP_026459331.1, WP_022867810.1, WP_040434505.1, WP_022867808.1, WP_022868226.1, WP_022868036.1, WP_040434627.1, WP_022868035.1, WP_083940823.1, WP_022867754.1, WP_022867695.1, WP_022868040.1